One subsystem of 285080.3 (emmamglass/ProbioticsAndWomensHealth), a genome-scale metabolic model of Cellulomonas septica: 16 reactions and 28 genes.
The model file names no subsystems; reactions are grouped by the subsystem or pathway that their identifiers have in BiGG, VMH, KEGG or MetaCyc, so a group may be only a fragment of its pathway.
Gene identifiers with a prefix, such as celh:GXP71_00880, appear to be sequence matches in KEGG and can belong to other species.

1. Nad(P)(+) Transhydrogenase (B-Specific), EC 1.6.1.1, 1.6.1.2, 1.6.1.3
   NAD + NADPH ⇌ NADH + NADP  (cytosol)
   Genes: celh:GXP71_00880 or celh:GXP71_14390 or celh:GXP71_00885

2. Rxnbwi-19.X, EC 2.7.1.23
   ATP + NAD ⇌ NADP + ADP + H+  (cytosol)
   Genes: actn:L083_6440 or celh:GXP71_05185 or ard:AXF14_09525

3. Quinolinate Synthase, EC 2.5.1.72
   Iminoaspartate + Glycerone-phosphate → 2 H2O + Phosphate + H+ + Quinolinate  (cytosol)
   Genes: celh:GXP71_07845 or saga:M5M_19155

4. NAD diphosphatase, EC 3.6.1.22, 3.6.1.9
   H2O + NAD → AMP + 2 H+ + Nicotinamide ribonucleotide  (cytosol)
   Genes: celh:GXP71_10515

5. Nicotinamide ribonucleotide phosphohydrolase, EC 3.1.3.5
   Nicotinamide ribonucleotide + H2O ⇌ N-Ribosylnicotinamide + Phosphate  (cytosol)
   Genes: hyz:AXW84_09090 or celh:GXP71_19985 or cga:Celgi_1959 or celh:GXP71_05055 or aym:YM304_03090 or aja:AJAP_41355 or rga:RGR602_CH03452

6. N-Ribosylnicotinamide:orthophosphate ribosyltransferase, EC 2.4.2.1
   Phosphate + N-Ribosylnicotinamide ⇌ H+ + Nicotinamide + Ribose 1-phosphate  (cytosol)
   Genes: celh:GXP71_01565

7. Nicotinamidase, EC 3.5.1.19, 3.5.1.4
   Nicotinamide + H2O ⇌ NH3 + Niacin  (cytosol)
   Genes: celh:GXP71_12630 or celh:GXP71_00610

8. Nicotinate Phosphoribosyltransferase, EC 2.4.2.11
   Nicotinate ribonucleotide + PPi ⇌ PRPP + Niacin  (cytosol)
   Genes: celh:GXP71_03575 or aaxa:NCTC10138_01451 or celh:GXP71_12635

9. Nicotinate D-ribonucleoside:orthophosphate ribosyltransferase, EC 2.4.2.1
   Nicotinate D-ribonucleoside + Phosphate ⇌ H+ + Niacin + Ribose 1-phosphate  (cytosol)
   Genes: celh:GXP71_01565

10. Atp:Nicotinamide-Nucleotide Adenylyltransferase, Nucleus, EC 2.7.7.1, 2.7.7.18
   ATP + Nicotinamide ribonucleotide ⇌ NAD + PPi  (cytosol)
   Genes: mul:MUL_3692 or celh:GXP71_09185

11. Nicotinamide-D-ribonucleotide amidohydrolase, EC 3.5.1.42
   H2O + Nicotinamide ribonucleotide ⇌ NH3 + Nicotinate ribonucleotide  (cytosol)
   Genes: celh:GXP71_04590

12. Nicotinate D-ribonucleotide phosphohydrolase, EC 3.1.3.5
   H2O + Nicotinate ribonucleotide → Nicotinate D-ribonucleoside + Phosphate  (cytosol)
   Genes: hyz:AXW84_09090 or celh:GXP71_19985 or cga:Celgi_1959 or celh:GXP71_05055 or aym:YM304_03090 or aja:AJAP_41355 or rga:RGR602_CH03452

13. Atp:Nicotinamide-Nucleotide Adenylyltransferase, Nucleus, EC 2.7.7.1, 2.7.7.18
   ATP + Nicotinate ribonucleotide → Deamido-NAD + PPi  (cytosol)
   Genes: mul:MUL_3692 or celh:GXP71_09185

14. Nad(+) Synthase (Glutamine-Hydrolysing), EC 6.3.5.1
   H2O + ATP + L-Glutamine + Deamido-NAD → NAD + PPi + AMP + L-Glutamate + 2 H+  (cytosol)
   Genes: celh:GXP71_12620 or celh:GXP71_08075

15. Deamino-NAD+ nucleotidohydrolase, EC 3.6.1.22, 3.6.1.9
   H2O + Deamido-NAD ⇌ AMP + 2 H+ + Nicotinate ribonucleotide  (cytosol)
   Genes: celh:GXP71_10515

16. Maleamate Amidohydrolase, EC 3.5.1.107
   Maleate + NH3 ⇌ Maleamate + H2O  (cytosol)
   Genes: mjr:EB229_30820

Subsystem: Nicotinate and nicotinamide metabolism